One subsystem of AGORA2 Fenollaria timonensis GD5, a genome-scale metabolic model of Fenollaria timonensis GD5, version 2.01: 19 reactions and 13 genes.

1. adenosylcobyric acid synthase (glutamine-hydrolysing), EC 6.3.5.10
   Adenosyl cobyrinate diamide + 4 ATP + 4 L-glutamine + 4 H2O → adenosyl-cobyric acid + 4 ADP + 4 L-glutamate + 4 H+ + 4 phosphate  (cytosol)
   Genes: BN3004_RS07815

2. adenosylcobinamide-phosphate synthase, EC 6.3.1.10
   adenosyl-cobyric acid + 1-Aminopropan-2-ol + ATP → Adenosyl cobinamide + ADP + H+ + phosphate  (cytosol)
   Genes: BN3004_RS07810

3. Adenosyl cobinamide kinase, EC 2.7.1.156
   Adenosyl cobinamide + ATP → Adenosyl cobinamide phosphate + ADP + H+  (cytosol)
   Genes: BN3004_RS07715

4. Adenosyl cobinamide phosphate guanyltransferase, EC 2.7.1.156
   Adenosyl cobinamide phosphate + GTP + H+ → Adenosine-GDP-cobinamide + Diphosphate  (cytosol)
   Genes: BN3004_RS07715

5. Adenosylcobalamin 5-phosphate synthase, EC 3.1.3.73
   Adenosine-GDP-cobinamide + N1-(alpha-D-ribosyl)-5,6-dimethylbenzimidazole → Adenosylcobalamin + GMP + H+  (cytosol)
   Genes: BN3004_RS07710

6. Adenosyl cobinamide kinase (GTP), EC 2.7.1.156
   Adenosyl cobinamide + GTP → Adenosyl cobinamide phosphate + GDP + H+  (cytosol)
   Genes: BN3004_RS07715

7. Cobinamide adenyltransferase, EC 2.5.1.17
   ATP + Cobinamide + H+ ⇌ Adenosyl cobinamide + triphosphate(5-)  (cytosol)

8. adenosylcobinamide-phosphate synthase, EC 6.3.1.10
   adenosyl-cobyric acid + D-1-Aminopropan-2-ol O-phosphate + ATP → Adenosyl cobinamide phosphate + ADP + H+ + phosphate  (cytosol)
   Genes: BN3004_RS07810

9. precorrin-3B C17-methyltransferase, EC 2.1.1.131
   S-Adenosyl-L-methionine + cobalt-precorrin 3 → S-Adenosyl-L-homocysteine + cobalt-precorrin 4  (cytosol)
   Genes: BN3004_RS07730

10. S adenosyl L methionine precorrin 1 C methyltransferase
   S-Adenosyl-L-methionine + Precorrin 1 ⇌ S-Adenosyl-L-homocysteine + dihydrosirohydrochlorin  (cytosol)
   Genes: BN3004_RS01200

11. S adenosyl L methionine uroporphyrinogen III C methyltransferase
   S-Adenosyl-L-methionine + Uroporphyrinogen III ⇌ S-Adenosyl-L-homocysteine + H+ + Precorrin 1  (cytosol)
   Genes: BN3004_RS01200

12. precorrin-4 C11-methyltransferase, EC 2.1.1.133
   S-Adenosyl-L-methionine + cobalt-precorrin 4 → S-Adenosyl-L-homocysteine + cobalt-precorrin 5 + H+  (cytosol)
   Genes: BN3004_RS07740

13. Precorrin-5 C1-methyltransferase, step 1
   cobalt-precorrin 5 + H2O → Acetaldehyde + Cobalt-precorrin-5b + H+  (cytosol)
   Genes: BN3004_RS07735

14. Precorrin-5 C1-methyltransferase, step 2
   S-Adenosyl-L-methionine + Cobalt-precorrin-5b → S-Adenosyl-L-homocysteine + cobalt-precorrin 6  (cytosol)
   Genes: BN3004_RS07755

15. precorrin-8X methylmutase, EC 5.4.1.2
   cobalt-precorrin 8 ⇌ Cobyrinate  (cytosol)
   Genes: BN3004_RS07760

16. Cob(II)yrinate a,c-diamide synthase (glutamine-hydrolysing), EC 6.3.1.-
   2 ATP + Cobyrinate + 2 L-glutamine + H2O → 2 ADP + Cob(II)yrinate a,c diamide + 2 L-glutamate + H+ + Diphosphate  (cytosol)
   Genes: BN3004_RS07765

17. precorrin-6A reductase, EC 1.3.1.54
   H+ + NADPH + Precorrin 6A → NADP+ + Precorrin 6B  (cytosol)
   Genes: BN3004_RS07725

18. alpha-ribazole 5-phosphate phosphatase, EC 3.1.3.-
   N1-(5-Phospho-alpha-D-ribosyl)-5,6-dimethylbenzimidazole + H2O → phosphate + N1-(alpha-D-ribosyl)-5,6-dimethylbenzimidazole  (cytosol)

19. threonine-phosphate decarboxylase, EC 4.1.1.81
   H+ + L-Threonine O-3-phosphate → D-1-Aminopropan-2-ol O-phosphate + CO2  (cytosol)
   Genes: BN3004_RS07770

Genes: BN3004_RS07715, BN3004_RS07810, BN3004_RS07815, BN3004_RS07710, BN3004_RS07730, BN3004_RS07740, BN3004_RS07735, BN3004_RS07755, BN3004_RS07760, BN3004_RS07765, BN3004_RS01200, BN3004_RS07725, BN3004_RS07770

Subsystem: Vitamin B12 metabolism